Bacterial cellulose biosynthesis in Oceanisphaera psychrotolerans

Class: Glycan metabolism. Proteins placed by automatic annotation (unreviewed entries).

Member: cellulose synthase (UDP-forming) (EC 2.4.1.12). Genes: bcsA (BFR47_11950, A0A1J4QEA9)
  [(1->4)-beta-D-glucosyl](n) + UDP-alpha-D-glucose = [(1->4)-beta-D-glucosyl](n+1) + UDP + H(+) [RHEA:19929]
